Pathway: Glycerolipid metabolism - Mycolicibacter heraklionensis
KEGG pathway mher00561
Organism: Mycolicibacter heraklionensis (Prokaryotes > Bacteria > Actinomycetota > Mycolicibacter)
Projected from a reference pathway through KEGG orthologs, so not all of it need apply to this organism.
Class: Metabolism > Lipid metabolism

[Acylglycerol degradation (module M00098, complete in this genome)]
Step 1: Triacylglycerol => 1,2-Diacyl-sn-glycerol. Triacylglycerol + H2O <=> 1,2-Diacyl-sn-glycerol + Fatty acid (R02250, EC 3.1.1.3). Catalysed by triacylglycerol lipase: K3U94_12345.
Step 2: 1,2-Diacyl-sn-glycerol => 1-Acylglycerol. 1,2-Diacyl-sn-glycerol + H2O <=> 1-Acylglycerol + Fatty acid (R02687, EC 3.1.1.3). Catalysed by triacylglycerol lipase: K3U94_12345.
Step 3: 1-Acylglycerol => Glycerol. 1-Acylglycerol + H2O <=> Glycerol + Fatty acid (R01351, EC 3.1.1.23). Catalysed by acylglycerol lipase: K3U94_00915.

[Further reactions]
sn-Glycerol 3-phosphate => 1-Acyl-sn-glycerol 3-phosphate. sn-Glycerol 3-phosphate + Acyl-CoA <=> 1-Acyl-sn-glycerol 3-phosphate + CoA (R00851, EC 2.3.1.15). Catalysed by glycerol-3-phosphate O-acyltransferase: K3U94_07795.
1-Acyl-sn-glycerol 3-phosphate => Phosphatidate. Phosphatidate + CoA <=> 1-Acyl-sn-glycerol 3-phosphate + Acyl-CoA (R02241, EC 2.3.1.51). Catalysed by 1-acyl-sn-glycerol-3-phosphate acyltransferase: K3U94_09535.
1,2-Diacyl-sn-glycerol => Triacylglycerol. Triacylglycerol + CoA <=> 1,2-Diacyl-sn-glycerol + Acyl-CoA (R02251, EC 2.3.1.20). Catalysed by wax synthase / diacylglycerol O-acyltransferase: K3U94_22045, K3U94_01105, K3U94_02770, K3U94_03535, K3U94_07785, K3U94_14085, K3U94_16875, K3U94_16940, K3U94_20450, K3U94_20625; diacylglycerol O-acyltransferase / trehalose O-mycolyltransferase / mycolyltransferase Ag85: K3U94_22495, K3U94_22805, K3U94_11260, K3U94_17445.
sn-Glycerol 3-phosphate => Glycerol. sn-Glycerol 3-phosphate + H2O <=> Glycerol + Orthophosphate (R00841, EC 3.1.3.21). Catalysed by glycerol-1-phosphatase: K3U94_10470.
Glycerol => sn-Glycerol 3-phosphate. ATP + Glycerol <=> ADP + sn-Glycerol 3-phosphate (R00847, EC 2.7.1.30). Catalysed by glycerol kinase: glpK (K3U94_21720).
1,2-Diacyl-sn-glycerol => Phosphatidate. ATP + 1,2-Diacyl-sn-glycerol <=> ADP + Phosphatidate (R02240, EC 2.7.1.107). Catalysed by diacylglycerol kinase (ATP): K3U94_09020.
D-Glyceraldehyde <=> D-Glycerate. D-Glyceraldehyde + NAD+ + H2O <=> D-Glycerate + NADH + H+ (R01752, EC 1.2.1.3). Catalysed by aldehyde dehydrogenase (NAD+): K3U94_22905, K3U94_01145, K3U94_15785, K3U94_19190, K3U94_19685, K3U94_19915, K3U94_20340.
D-Glycerate => 2-Phospho-D-glycerate. D-Glycerate + ATP <=> 2-Phospho-D-glycerate + ADP (R08572, EC 2.7.1.165). Catalysed by glycerate 2-kinase: K3U94_09420.
Glycerol <=> D-Glyceraldehyde. Glycerol + NADP+ <=> D-Glyceraldehyde + NADPH + H+ (R01041, EC 1.1.1.2). Catalysed by alcohol dehydrogenase (NADP+): K3U94_15880.

[Modules complete in this genome]
Acylglycerol degradation (M00098)
